Organism: Segniliparus rotundus DSM 44985. Proteins placed by automatic annotation (unreviewed entries).

Member: purine-nucleoside phosphorylase (EC 2.4.2.1). Genes: Srot_2668 (D6ZCD3)
  a purine 2'-deoxy-D-ribonucleoside + phosphate = a purine nucleobase + 2-deoxy-alpha-D-ribose 1-phosphate [RHEA:36431]

Pathway: purine nucleoside salvage (purine metabolism) in Segniliparus rotundus DSM 44985.
